One subsystem of EMBL GEMs Bacillus marisflavi JCM 11544, a genome-scale metabolic model of Bacillus marisflavi JCM 11544: 9 reactions and 16 genes.
The model file names no subsystems; reactions are grouped by the subsystem or pathway that their identifiers have in BiGG, VMH, KEGG or MetaCyc, so a group may be only a fragment of its pathway.

1. Fumarase, EC 4.2.1.2
   Fumarate + H2O ⇌ L-Malate  (cytosol)
   Genes: WP_053427635.1 or WP_053428963.1

2. Malate dehydrogenase, EC 1.1.1.37
   L-Malate + NAD+ ⇌ H+ + NADH + Oxaloacetate  (cytosol)
   Genes: mdh [WP_048006330_1]

3. Citrate synthase, EC 2.3.3.3
   Acetyl-CoA + H2O + Oxaloacetate → Citrate + CoA + H+  (cytosol)
   Genes: WP_048006332.1 or WP_053427097.1

4. Aconitase, EC 4.2.1.3
   Citrate ⇌ Isocitrate  (cytosol)
   Genes: WP_053427043.1

5. Isocitrate dehydrogenase (NADP), EC 1.1.1.42
   Isocitrate + NADP+ ⇌ 2-Oxoglutarate + CO2 + NADPH  (cytosol)
   Genes: WP_053426363.1

6. 2-Oxogluterate dehydrogenase, EC 2.3.1.61
   2-Oxoglutarate + CoA + NAD+ → CO2 + NADH + Succinyl-CoA  (cytosol)
   Genes: WP_048004197.1 and WP_053426897.1 and WP_053426898.1

7. Succinyl-CoA synthetase (ADP-forming), EC 6.2.1.5
   ATP + CoA + Succinate ⇌ ADP + Phosphate + Succinyl-CoA  (cytosol)
   Genes: sucD [WP_053427309_1] and WP_053427310.1

8. 2 oxoglutarate decarboxylase, EC 4.1.1.71
   2-Oxoglutarate + H+ → CO2 + Succinic semialdehyde  (cytosol)
   Genes: WP_053426235.1

9. Succinate dehydrogenase, EC 1.3.5.1
   FADH2 + Fumarate → FAD + Succinate  (cytosol)
   Genes: WP_048014823.1 and WP_048014824.1 and sdhB [WP_053426397_1]

Genes: WP_053427043.1, WP_048004197.1, WP_053426897.1, WP_053426898.1, WP_048006332.1, WP_053427097.1, WP_053427635.1, WP_053428963.1, WP_053426363.1, mdh, WP_053426235.1, WP_048014823.1, WP_048014824.1, sdhB, sucD, WP_053427310.1

Subsystem: Citric Acid Cycle